RNA biosynthesis > transcriptional regulation > transcriptional repression > transcriptional repressor (TIE/SPL)
Quercus lobata, MapMan bin assignment (PLAZA 5.0)

Identifier: 15.5.51.4
Parent bin: RNA biosynthesis > transcriptional regulation > transcriptional repression

Genes assigned to this bin (3):
- LOC115954656 (verprolin)
- LOC115974316 (mediator of RNA polymerase II transcription subunit)
- SPL (sporocyteless (SPL))
